Organism: Minwuia IMCC3009, genome GCF_029909415.1 (Alphaproteobacteria); 10 of 18 orthologous groups of one pathway present.

- GlpA, Glycerol-3-phosphate dehydrogenase (COG0578; EC 1.1.5.3): QGV55_RS04820 (WP_281017981.1, 507 aa), QGV55_RS17370 (WP_281019378.1, 368 aa)
  a quinone + sn-glycerol 3-phosphate = dihydroxyacetone phosphate + a quinol
- GpsA, Glycerol-3-phosphate dehydrogenase (COG0240; EC 1.1.1.94): QGV55_RS00525 (WP_281018837.1, 300 aa), QGV55_RS16520 (WP_281019536.1, 360 aa)
  (1) sn-glycerol 3-phosphate + NAD(+) = dihydroxyacetone phosphate + NADH + H(+). (2) sn-glycerol 3-phosphate + NADP(+) = dihydroxyacetone phosphate + NADPH + H(+)
- PksG, 3-hydroxy-3-methylglutaryl CoA synthase (COG3425; EC 2.3.3.10): QGV55_RS02360 (WP_281018476.1, 486 aa)
  acetoacetyl-CoA + acetyl-CoA + H2O = (3S)-3-hydroxy-3-methylglutaryl-CoA + CoA + H(+)
- Dxr, 1-deoxy-D-xylulose 5-phosphate reductoisomerase (COG0743; EC 1.1.1.267): QGV55_RS14335 (WP_281016103.1, 405 aa)
  2-C-methyl-D-erythritol 4-phosphate + NADP(+) = 1-deoxy-D-xylulose 5-phosphate + NADPH + H(+)
- IspA, Geranylgeranyl pyrophosphate synthase (COG0142; EC 2.5.1.10): QGV55_RS08055 (WP_281017343.1, 339 aa), QGV55_RS08095 (WP_281017335.1, 297 aa)
  isopentenyl diphosphate + (2E)-geranyl diphosphate = (2E,6E)-farnesyl diphosphate + diphosphate
- IspD, 2-C-methyl-D-erythritol 4-phosphate cytidylyltransferase (COG1211; EC 2.7.7.60): QGV55_RS08640 (WP_281017226.1, 394 aa)
  2-C-methyl-D-erythritol 4-phosphate + CTP + H(+) = 4-CDP-2-C-methyl-D-erythritol + diphosphate
- IspE, 4-diphosphocytidyl-2-C-methyl-D-erythritol 2-phosphate synthase (COG1947; EC 2.7.1.148): QGV55_RS15540 (WP_281019740.1, 293 aa)
  4-CDP-2-C-methyl-D-erythritol + ATP = 4-CDP-2-C-methyl-D-erythritol 2-phosphate + ADP + H(+)
- IspF, 2-C-methyl-D-erythritol 2,4-cyclodiphosphate synthase (COG0245; EC 4.6.1.12): QGV55_RS08640 (WP_281017226.1, 394 aa)
  4-CDP-2-C-methyl-D-erythritol 2-phosphate = 2-C-methyl-D-erythritol 2,4-cyclic diphosphate + CMP
- IspG, 4-hydroxy-3-methylbut-2-enyl diphosphate synthase IspG/GcpE (COG0821; EC 1.17.7.1;EC 1.17.7.3): QGV55_RS03840 (WP_281018178.1, 377 aa)
  (2E)-4-hydroxy-3-methylbut-2-enyl diphosphate + 2 oxidized [2Fe-2S]-[ferredoxin] + H2O = 2-C-methyl-D-erythritol 2,4-cyclic diphosphate + 2 reduced [2Fe-2S]-[ferredoxin] + H(+); (2E)-4-hydroxy-3-methylbut-2-enyl diphosphate + oxidized [flavodoxin] + H2O + 2 H(+) = 2-C-methyl-D-erythritol 2,4-cyclic diphosphate + reduced [flavodoxin]
- IspH, 4-Hydroxy-3-methylbut-2-enyl diphosphate reductase IspH (COG0761; EC 1.17.7.4): QGV55_RS09855 (WP_281016985.1, 317 aa)
  (1) isopentenyl diphosphate + 2 oxidized [2Fe-2S]-[ferredoxin] + H2O = (2E)-4-hydroxy-3-methylbut-2-enyl diphosphate + 2 reduced [2Fe-2S]-[ferredoxin] + 2 H(+). (2) dimethylallyl diphosphate + 2 oxidized [2Fe-2S]-[ferredoxin] + H2O = (2E)-4-hydroxy-3-methylbut-2-enyl diphosphate + 2 reduced [2Fe-2S]-[ferredoxin] + 2 H(+)
Not found in this genome: DAK1 (COG2376), GldA (COG0371), HMG1 (COG1257), ERG12 (COG1577), ERG8 (COG3890), MVD1 (COG3407), Idi (COG1443), LldD (COG1304)

Pathway or system: Isoprenoid biosynthesis.
